Glycine, serine, alanine, and threonine metabolism in Saccharopolyspora rectivirgula DSM 43747
Subsystem of EMBL GEMs Saccharopolyspora rectivirgula DSM 43747, a genome-scale metabolic model of Saccharopolyspora rectivirgula DSM 43747. It holds 3 reactions and 2 genes.
The model file names no subsystems; reactions are grouped by the subsystem or pathway that their identifiers have in BiGG, VMH, KEGG or MetaCyc, so a group may be only a fragment of its pathway.

1. HSDx, EC 1.1.1.3
   L-Homoserine + NAD+ ⇌ L-Aspartate 4-semialdehyde + H+ + NADH  (cytosol)
   Genes: WP_029721665.1

2. L-allo-Threonine Aldolase (THRA2i), EC 4.1.2.5
   L-Allo-threonine → Acetaldehyde + Glycine  (cytosol)
   Genes: WP_029721623.1

3. Threonine aldolase (THRAi), EC 4.1.2.5
   L-Threonine → Acetaldehyde + Glycine  (cytosol)
   Genes: WP_029721623.1

Genes: WP_029721665.1, WP_029721623.1